A KEGG organism pathway
Organism: Marinobacterium sediminicola (Prokaryotes > Bacteria > other Gammaproteobacteria > Marinobacterium)
The steps and any description are KEGG's general ones. This genome's genes are matched to them by orthology.

## Reaction sequence 1
Step 1: Acetyl-CoA <=> Acetyl phosphate. Acetyl-CoA + Orthophosphate <=> CoA + Acetyl phosphate (R00230, EC 2.3.1.8). Catalysed by phosphate acetyltransferase: LN244_03730.
Step 2: Acetyl phosphate <=> Acetate. ATP + Acetate <=> ADP + Acetyl phosphate (R00315, EC 2.7.2.1). Catalysed by acetate kinase: LN244_03725.

## Further reactions
  L-Glutamate => 2-Oxoglutarate. L-Glutamate + NAD+ + H2O <=> 2-Oxoglutarate + Ammonia + NADH + H+ (R00243, EC 1.4.1.2). Catalysed by glutamate dehydrogenase: LN244_09500.
  Taurine => 5-L-Glutamyl-taurine. (5-L-Glutamyl)-peptide + Taurine <=> Peptide + 5-L-Glutamyl-taurine (R01687, EC 2.3.2.2). Catalysed by gamma-glutamyltranspeptidase / glutathione hydrolase: ggt (LN244_00535).
  L-Alanine <=> Pyruvate. L-Alanine + NAD+ + H2O <=> Pyruvate + Ammonia + NADH + H+ (R00396, EC 1.4.1.1). Catalysed by alanine dehydrogenase: ald (LN244_15775).

The pathway described above: Taurine and hypotaurine metabolism - Marinobacterium sediminicola
KEGG pathway msec00430
Class: Metabolism > Metabolism of other amino acids

## Modules complete in this genome
  Phosphate acetyltransferase-acetate kinase pathway, acetyl-CoA => acetate (M00579)
